A KEGG organism pathway
Organism: Chlamydia crocodili (Prokaryotes > Bacteria > Chlamydiota > Chlamydia)
The steps and any description are KEGG's general ones. This genome's genes are matched to them by orthology.
Only part of this genome's gene assignments is listed here.

[Reaction sequence 1 (genes listed for only part of it)]
(1) 5-(2-Hydroxyethyl)-4-methylthiazole => 4-Methyl-5-(2-phosphooxyethyl)thiazole. ATP + 5-(2-Hydroxyethyl)-4-methylthiazole <=> ADP + 4-Methyl-5-(2-phosphooxyethyl)thiazole (R04448, EC 2.7.1.50). Catalysed by hydroxyethylthiazole kinase: thiM (H9Q19_03485).
(2) New starting compound: 4-Amino-5-hydroxymethyl-2-methylpyrimidine => 4-Amino-2-methyl-5-(phosphooxymethyl)pyrimidine. Reaction R03471.
(3) 4-Amino-2-methyl-5-(phosphooxymethyl)pyrimidine => 4-Amino-5-hydroxymethyl-2-methylpyrimidine diphosphate. Reaction R04509.
(4) 4-Amino-5-hydroxymethyl-2-methylpyrimidine diphosphate + 4-Methyl-5-(2-phosphooxyethyl)thiazole => Thiamin monophosphate. 4-Amino-5-hydroxymethyl-2-methylpyrimidine diphosphate + 4-Methyl-5-(2-phosphooxyethyl)thiazole <=> Diphosphate + Thiamin monophosphate (R03223, EC 2.5.1.3). Catalysed by thiamine-phosphate pyrophosphorylase: thiE (H9Q19_03480).

[Further reactions]
4-Amino-5-hydroxymethyl-2-methylpyrimidine diphosphate + 2-(2-Carboxy-4-methylthiazol-5-yl)ethyl phosphate => Thiamin monophosphate. 4-Amino-5-hydroxymethyl-2-methylpyrimidine diphosphate + 2-(2-Carboxy-4-methylthiazol-5-yl)ethyl phosphate <=> Thiamin monophosphate + Diphosphate + CO2 (R10712, EC 2.5.1.3). Catalysed by thiamine-phosphate pyrophosphorylase: thiE.
Thiamin diphosphate => Thiamin triphosphate. Thiamin diphosphate + ADP <=> Thiamin triphosphate + AMP (R11319, EC 2.7.4.3). Catalysed by adenylate kinase: H9Q19_01015, H9Q19_05180.
D-Glyceraldehyde 3-phosphate + Pyruvate => 1-Deoxy-D-xylulose 5-phosphate. Pyruvate + D-Glyceraldehyde 3-phosphate <=> 1-Deoxy-D-xylulose 5-phosphate + CO2 (R05636, EC 2.2.1.7). Catalysed by 1-deoxy-D-xylulose-5-phosphate synthase: H9Q19_04015.
[Enzyme]-cysteine + L-Cysteine => [Enzyme]-S-sulfanylcysteine. [Enzyme]-cysteine + L-Cysteine <=> [Enzyme]-S-sulfanylcysteine + L-Alanine (R07460, EC 2.8.1.7). Catalysed by cysteine desulfurase: H9Q19_01845, H9Q19_04485.

Name of this pathway: Thiamine metabolism - Chlamydia crocodili
KEGG pathway ccrd00730
Class: Metabolism > Metabolism of cofactors and vitamins
